A KEGG organism pathway
Organism: Candidatus Thioglobus autotrophicus (Prokaryotes > Bacteria > other Gammaproteobacteria > Thioglobus)
Genes are placed on KEGG's reference pathway by orthology. The organism may not use every step.

## Genes
  SP60_03595: transcription-repair coupling factor [K03723; EC 5.6.2.4]
  SP60_05725: excinuclease ABC subunit A [K03701]
  SP60_00670: excinuclease ABC subunit B [K03702]
  SP60_07440: excinuclease ABC subunit C [K03703]
  SP60_01415: DNA helicase UvrD [K03657; EC 5.6.2.4]
  SP60_04545: DNA polymerase I [K02335; EC 2.7.7.7]
  SP60_05820: DNA ligase [K01972; EC 6.5.1.2]

The pathway described above: Nucleotide excision repair - Candidatus Thioglobus autotrophicus
KEGG pathway tho03420
Class: Genetic Information Processing > Replication and repair

Nucleotide excision repair (NER) is a mechanism to recognize and repair bulky DNA damage caused by compounds, environmental carcinogens, and exposure to UV-light. In humans hereditary defects in the NER pathway are linked to at least three diseases: xeroderma pigmentosum (XP), Cockayne syndrome (CS), and trichothiodystrophy (TTD). The repair of damaged DNA involves at least 30 polypeptides within two different sub-pathways of NER known as transcription-coupled repair (TCR-NER) and global genome repair (GGR-NER). TCR refers to the expedited repair of lesions located in the actively transcribed strand of genes by RNA polymerase II (RNAP II). In GGR-NER the first step of damage recognition involves XPC-hHR23B complex together with XPE complex (in prokaryotes, uvrAB complex). The following steps of GGR-NER and TCR-NER are similar.
